A KEGG organism pathway
Organism: Alteromonas marina (Prokaryotes > Bacteria > other Gammaproteobacteria > Alteromonas)
Projected from a reference pathway through KEGG orthologs, so not all of it need apply to this organism.
Only part of this genome's gene assignments is listed here.

Reaction sequence 1
(1) D-Glucose 1-phosphate => dTDP-glucose. dTTP + D-Glucose 1-phosphate <=> Diphosphate + dTDP-glucose (R02328, EC 2.7.7.24). Catalysed by glucose-1-phosphate thymidylyltransferase: rfbA (ACI7YQ_16705).
(2) dTDP-glucose => dTDP-4-oxo-6-deoxy-D-glucose. dTDP-glucose <=> dTDP-4-oxo-6-deoxy-D-glucose + H2O (R06513, EC 4.2.1.46). Catalysed by dTDP-glucose 4,6-dehydratase: rfbB (ACI7YQ_16690).
(3) dTDP-4-oxo-6-deoxy-D-glucose <=> dTDP-4-dehydro-beta-L-rhamnose (R06514, EC 5.1.3.13). Catalysed by dTDP-4-dehydrorhamnose 3,5-epimerase: ACI7YQ_04860, rfbC (ACI7YQ_16700).
(4) dTDP-4-dehydro-beta-L-rhamnose => dTDP-L-rhamnose. dTDP-L-rhamnose + NADP+ <=> dTDP-4-dehydro-beta-L-rhamnose + NADPH + H+ (R02777, EC 1.1.1.133). Catalysed by dTDP-4-dehydrorhamnose reductase: rfbD (ACI7YQ_16695).

Further reactions
* D-Glucose 1-phosphate <=> D-Glucose 6-phosphate (R08639, EC 5.4.2.2). Catalysed by phosphoglucomutase: pgm (ACI7YQ_07165).
* 1D-myo-Inositol 3-phosphate => myo-Inositol. 1D-myo-Inositol 3-phosphate + H2O <=> myo-Inositol + Orthophosphate (R01187, EC 3.1.3.25). Catalysed by myo-inositol-1(or 4)-monophosphatase: suhB (ACI7YQ_13210).
* D-Glucose => D-Glucose 6-phosphate. ATP + D-Glucose <=> ADP + D-Glucose 6-phosphate (R00299, EC 2.7.1.2). Catalysed by glucokinase: ACI7YQ_11550.

Name of this pathway: Streptomycin biosynthesis - Alteromonas marina
KEGG pathway amab00521
Class: Metabolism > Biosynthesis of other secondary metabolites

Modules complete in this genome
* dTDP-L-Rha biosynthesis, Glc-1P => dTDP-L-Rha (M00793)
